1852364.3 (emmamglass/ProbioticsAndWomensHealth): Sphingolipid metabolism
Organism: Enterococcus timonensis
3 reactions and 10 genes.
The model file names no subsystems; reactions are grouped by the subsystem or pathway that their identifiers have in BiGG, VMH, KEGG or MetaCyc, so a group may be only a fragment of its pathway.
The model names genes by KEGG entries, such as ega:AL523_00795. These are probably homologs, not this organism's own genes.

1. R06099, EC 3.2.1.23
   LacCer + H2O <=> alpha-D-Galactose + Glucocerebroside  (cytosol)
   Genes: ega:AL523_00795 or tth:TT_P0220 or jeh:EJN90_05360 or alus:STSP2_02529 or pyg:AWM70_08790 or lrs:PX52LOC_03356 or pdh:B9T62_05725

2. Digalactosylceramide galactohydrolase, EC 3.2.1.22
   Digalactosylceramide + H2O <=> Cerebroside + beta D-Galactose  (cytosol)
   Genes: cpy:Cphy_1936 or jeh:EJN90_02040

3. Sulfatide sulfohydrolase, EC 3.1.6.1, 3.1.6.8
   Sulfatide + H2O <=> Sulfate + H+ + Cerebroside  (cytosol)
   Genes: vir:X953_15095

Genes: ega:AL523_00795, tth:TT_P0220, jeh:EJN90_05360, alus:STSP2_02529, pyg:AWM70_08790, lrs:PX52LOC_03356, pdh:B9T62_05725, cpy:Cphy_1936, jeh:EJN90_02040, vir:X953_15095